DNA replication in Orthonyx spaldingii

Class: Genetic information processing. Proteins placed by automatic annotation (unreviewed entries).

Member: ribonucleoside-diphosphate reductase (EC 1.17.4.1). Genes: Rrm1_1 (ORTSPA_R03841, A0A7K8GV43)
  a 2'-deoxyribonucleoside 5'-diphosphate + [thioredoxin]-disulfide + H2O = a ribonucleoside 5'-diphosphate + [thioredoxin]-dithiol [RHEA:23252]
